L-phenylalanine biosynthesis in Desulforamulus ferrireducens

Class: Amino-acid biosynthesis. Proteins placed by automatic annotation (unreviewed entries).

Sub-pathway: phenylpyruvate from prephenate
Step 1 of 1: prephenate dehydratase (EC 4.2.1.51). Genes: B0537_04955 (A0A1S6IUM8)
  prephenate + H(+) = 3-phenylpyruvate + CO2 + H2O [RHEA:21648]
